Tricarboxylic acid cycle in Photobacterium proteolyticum

Class: Carbohydrate metabolism. Proteins placed by automatic annotation (unreviewed entries).

Sub-pathway: isocitrate from oxaloacetate
Step 1 of 2: citrate synthase (unknown stereospecificity) (EC 2.3.3.16); citrate (Si)-synthase (EC 2.3.3.1). Genes: BIT28_20515 (A0A1Q9G5V8)
  oxaloacetate + acetyl-CoA + H2O = citrate + CoA + H(+) [RHEA:16845]
Step 1 of 2: citrate synthase (unknown stereospecificity) (EC 2.3.3.16); citrate (Si)-synthase (EC 2.3.3.1); 2-methylcitrate synthase (EC 2.3.3.5). Genes: BIT28_06075 (A0A1Q9GEC5), BIT28_12460 (A0A1Q9GJW3)
  oxaloacetate + acetyl-CoA + H2O = citrate + CoA + H(+) [RHEA:16845]
  propanoyl-CoA + oxaloacetate + H2O = (2S,3S)-2-methylcitrate + CoA + H(+) [RHEA:23780]
Step 2 of 2: aconitate hydratase (EC 4.2.1.3). Genes: BIT28_23305 (A0A1Q9GLX1)
  citrate = D-threo-isocitrate [RHEA:10336]
Step 2 of 2: aconitate hydratase (EC 4.2.1.3); 2-methylisocitrate dehydratase (EC 4.2.1.99). Genes: BIT28_16750 (A0A1Q9GYK6)
  citrate = D-threo-isocitrate [RHEA:10336]
  (2S,3R)-3-hydroxybutane-1,2,3-tricarboxylate = 2-methyl-cis-aconitate + H2O [RHEA:17941]

Sub-pathway: succinate from succinyl-CoA (ligase route)
Step 1 of 1: succinate--CoA ligase (ADP-forming) (EC 6.2.1.5); succinate--CoA ligase (GDP-forming) (EC 6.2.1.4). Genes: sucD (BIT28_20555, A0A1Q9G5X1), sucC (BIT28_20550, A0A1Q9G618)
  succinate + ATP + CoA = succinyl-CoA + ADP + phosphate [RHEA:17661]
  GTP + succinate + CoA = succinyl-CoA + GDP + phosphate [RHEA:22120]

Sub-pathway: fumarate from succinate (eukaryal route)
Step 1 of 1: succinate dehydrogenase (EC 1.3.5.1). Genes: BIT28_20530 (A0A1Q9G5X0)
  a quinone + succinate = fumarate + a quinol [RHEA:40523]

Sub-pathway: (S)-malate from fumarate
Step 1 of 1: fumarate hydratase (EC 4.2.1.2). Genes: aspA (BIT28_20090, A0A1Q9GI96)
  (S)-malate = fumarate + H2O [RHEA:12460]

Not placed at a step:
Other members. Genes: BIT28_20525 (A0A1Q9G5W3), BIT28_14610 (A0A1Q9GV76)
